One subsystem of EMBL GEMs Moritella viscosa, a genome-scale metabolic model of Moritella viscosa: 9 reactions and 2 genes.
The model file names no subsystems; reactions are grouped by the subsystem or pathway that their identifiers have in BiGG, VMH, KEGG or MetaCyc, so a group may be only a fragment of its pathway.

1. FASm220
   3 H+ + (S)-Methylmalonyl-CoA + 2 NADPH + Arachidic acid => CO2 + CoA + H2O + 2 NADP+ + Methyl behenic acid  (cytosol)
   Genes: WP_045110311.1

2. FASm240
   3 H+ + (S)-Methylmalonyl-CoA + 2 NADPH + Methyl behenic acid => CO2 + CoA + H2O + 2 NADP+ + Dimethyl lignoceric acid  (cytosol)
   Genes: WP_045110311.1

3. FASm260
   3 H+ + (S)-Methylmalonyl-CoA + 2 NADPH + Dimethyl lignoceric acid => CO2 + CoA + H2O + 2 NADP+ + Tri-methyl hexacosanoate  (cytosol)
   Genes: WP_045110311.1

4. FASm280
   3 H+ + (S)-Methylmalonyl-CoA + 2 NADPH + Tri-methyl hexacosanoate => CO2 + CoA + H2O + 2 NADP+ + Tetra-methyl octacosanoate  (cytosol)
   Genes: WP_045110311.1

5. PDIMAS
   2 H+ + 2 Tetra-methyl octacosanoate + Phthiocerol A => 2 H2O + Phthiocerol dimycocerosate A (Mtb)  (cytosol)

6. PREPTHS
   14 H+ + 2 Malonyl-CoA + 2 (S)-Methylmalonyl-CoA + 10 NADPH + Eicosanoyl-ACP (n-C20:0) => 2 CO2 + 4 CoA + 5 H2O + 10 NADP+ + Phthiocerol precursor bound ACP  (cytosol)
   Genes: WP_045110309.1 and WP_045110311.1

7. PREPHACPH
   H2O + Phthiocerol precursor bound ACP => Acyl carrier protein + H+ + Phthiocerol precursor  (cytosol)

8. PHTHDLS
   H+ + Phthiocerol precursor => CO2 + Phthiodolone  (cytosol)

9. PHTHS
   S-Adenosyl-L-methionine + NADPH + Phthiodolone => S-Adenosyl-L-homocysteine + NADP+ + Phthiocerol A  (cytosol)

Subsystem: Membrane Metabolism